Organism: Homo sapiens

Predicted complexes listed under this subunit:
GAD2, [this subunit] [hu.MAP3]
GAD2, ZNHIT3, [this subunit] [hu.MAP3]
GNG3, ZNHIT3, TRIM2, [this subunit] [hu.MAP]
ZNHIT3, CADM2, TRIM2, [this subunit] [hu.MAP]
PDE2A, ZNHIT3, TRIM2, [this subunit] [hu.MAP]
ZNHIT3, SCAMP5, TRIM2, [this subunit] [hu.MAP]
GAD2, ZNHIT3, MAP1LC3A, [this subunit] [hu.MAP2]
PDE2A, GAD2, CADM2, MAP1LC3A, [this subunit] [hu.MAP3]
PDE2A, GNG3, ZNHIT3, CADM2, SCAMP5, TRIM2, [this subunit] [hu.MAP]

Subunit: NUFIP1